Pantothenate/CoA biosynthesis in Labrenzia CP4

Genome GCF_001579905.1 (Alphaproteobacteria); 7 of 13 orthologous groups present.

- PanB, Ketopantoate hydroxymethyltransferase (COG0413; EC 2.1.2.11): ACP90_RS24795 (WP_022999661.1, 269 aa)
  (6R)-5,10-methylene-5,6,7,8-tetrahydrofolate + 3-methyl-2-oxobutanoate + H2O = 2-dehydropantoate + (6S)-5,6,7,8-tetrahydrofolate
- GadA, Aspartate 1-decarboxylase (COG0076; EC 4.1.1.11): ACP90_RS06655 (WP_062487462.1, 472 aa), ACP90_RS13330 (WP_062488619.1, 455 aa)
  L-aspartate + H(+) = beta-alanine + CO2
- PanC, Pantothenate synthetase (pantoate--beta-alanine ligase, AMP-forming) (COG0414; EC 6.3.2.1): ACP90_RS24800 (WP_062491972.1, 283 aa)
  (R)-pantoate + beta-alanine + ATP = (R)-pantothenate + AMP + diphosphate + H(+)
- CoaA, Pantothenate kinase (COG1072; EC 2.7.1.33): ACP90_RS00605 (WP_023002417.1, 321 aa)
  (R)-pantothenate + ATP = (R)-4'-phosphopantothenate + ADP + H(+)
- CoaBC, Phosphopantothenoylcysteine synthetase (COG0452; EC 4.1.1.36;EC 6.3.2.5): ACP90_RS00285 (WP_062485804.1, 408 aa)
  N-[(R)-4-phosphopantothenoyl]-L-cysteine + H(+) = (R)-4'-phosphopantetheine + CO2; (R)-4'-phosphopantothenate + L-cysteine + CTP = N-[(R)-4-phosphopantothenoyl]-L-cysteine + CMP + diphosphate + H(+)
- CoaD, Phosphopantetheine adenylyltransferase (COG0669; EC 2.7.7.3): ACP90_RS14810 (WP_062488770.1, 168 aa)
  (R)-4'-phosphopantetheine + ATP + H(+) = 3'-dephospho-CoA + diphosphate
- CoaE, Dephospho-CoA kinase (COG0237; EC 2.7.1.24): ACP90_RS00795 (WP_062486002.1, 195 aa)
  3'-dephospho-CoA + ATP = ADP + CoA + H(+)
Not found in this genome: PanE (COG1893), PanD (COG0853), aPPS (COG1701), PanK (COG5146), PoK (COG1829), CAB4 (COG1019)
